A KEGG organism pathway
Organism: Zonotrichia albicollis (white-throated sparrow) (Eukaryotes > Animals > Birds > Passeriformes)
The steps and any description are KEGG's general ones. This genome's genes are matched to them by orthology.

Genes
- ITGA2 (102071182): integrin alpha-2 isoform X1 [K06481]
- ITGB1 (102060850): integrin beta-1 [K05719]

Name of this pathway: Virion - Rotavirus - Zonotrichia albicollis (white-throated sparrow)
KEGG pathway zab03271
Class: Genetic Information Processing > Information processing in viruses
